L-threonine degradation via oxydo-reductase pathway in Porphyromonas loveana

Class: Amino-acid degradation. Proteins placed by automatic annotation (unreviewed entries).

Sub-pathway: glycine from L-threonine
Step 2 of 2: glycine C-acetyltransferase (EC 2.3.1.29). Genes: kbl (C7382_11334, A0A2U1F882)
  glycine + acetyl-CoA = (2S)-2-amino-3-oxobutanoate + CoA [RHEA:20736]
